A KEGG organism pathway
Organism: Pectobacterium actinidiae (Prokaryotes > Bacteria > Enterobacteria > Pectobacterium)
The steps and any description are KEGG's general ones. This genome's genes are matched to them by orthology.

Interactions and regulation (reference wiring, genes placed by orthology):
cheA activates cheY, M9782_15670 [cheB] and M9782_09795 [cheV] by phosphorylation.
M9782_15670 [cheB] activates and inhibits M9782_21645 [mcp] group (M9782_21645 [mcp], M9782_01485 [mcp], M9782_01490 [mcp], M9782_03110 [mcp], M9782_03115 [mcp], M9782_04590 [mcp], M9782_07595 [mcp], M9782_08635 [mcp], M9782_09445 [mcp], M9782_10820 [mcp], M9782_11525 [mcp], M9782_12880 [mcp], M9782_15215 [mcp], M9782_19575 [mcp], M9782_19620 [mcp], M9782_00105 [mcp], M9782_04255 [tsr], M9782_08355 [tsr], M9782_12525 [tsr], M9782_15680 [tsr], M9782_19465 [tsr], M9782_19615 [tsr], M9782_02720 [tar], M9782_15720 [trg], M9782_20430 [trg], M9782_20745 [trg]) and M9782_13755 [aer]/M9782_13760 [aer]/M9782_19400 [aer] by demethylation.
M9782_13755 [aer]/M9782_13760 [aer]/M9782_19400 [aer] activates the complex of cheW + cheA.
M9782_21645 [mcp] group activates the complex of cheW + cheA.
cheY acts indirectly on the complex of fliN + fliM + fliG.
The complex of fliN + fliM + fliG acts indirectly on the complex of motA + motB.
cheR activates and inhibits M9782_21645 [mcp] group and M9782_13755 [aer]/M9782_13760 [aer]/M9782_19400 [aer] by methylation.
cheZ inhibits cheY by dephosphorylation.
fliN inhibits cheY by dephosphorylation.
D-Ribose activates rbsB/M9782_16265 [rbsB].
rbsB/M9782_16265 [rbsB] activates M9782_15720 [trg]/M9782_20430 [trg]/M9782_20745 [trg].
M9782_15720 [trg]/M9782_20430 [trg]/M9782_20745 [trg] activates the complex of cheW + cheA.
Dipeptide activates M9782_01790 [dppA]/M9782_10255 [dppA].
Serine activates M9782_04255 [tsr] group (M9782_04255 [tsr], M9782_08355 [tsr], M9782_12525 [tsr], M9782_15680 [tsr], M9782_19465 [tsr], M9782_19615 [tsr]).
M9782_04255 [tsr] group activates the complex of cheW + cheA.
L-Aspartate activates M9782_02720 [tar].
M9782_02720 [tar] activates the complex of cheW + cheA.

Genes:
M9782_21645: methyl-accepting chemotaxis protein [K03406]
M9782_01485: methyl-accepting chemotaxis protein [K03406]
M9782_01490: methyl-accepting chemotaxis protein [K03406]
M9782_03110: methyl-accepting chemotaxis protein [K03406]
M9782_03115: methyl-accepting chemotaxis protein [K03406]
M9782_04590: methyl-accepting chemotaxis protein [K03406]
M9782_07595: methyl-accepting chemotaxis protein [K03406]
M9782_08635: methyl-accepting chemotaxis protein [K03406]
M9782_09445: methyl-accepting chemotaxis protein [K03406]
M9782_10820: methyl-accepting chemotaxis protein [K03406]
M9782_11525: methyl-accepting chemotaxis protein [K03406]
M9782_12880: methyl-accepting chemotaxis protein [K03406]
M9782_15215: methyl-accepting chemotaxis protein [K03406]
M9782_19575: Cache 3/Cache 2 fusion domain-containing protein [K03406]
M9782_19620: diguanylate cyclase [K03406]
M9782_00105: methyl-accepting chemotaxis protein [K03406]
M9782_04255: methyl-accepting chemotaxis protein [K05874]
M9782_08355: methyl-accepting chemotaxis protein [K05874]
M9782_12525: Tar ligand binding domain-containing protein [K05874]
M9782_15680: methyl-accepting chemotaxis protein [K05874]
M9782_19465: methyl-accepting chemotaxis protein [K05874]
M9782_19615: methyl-accepting chemotaxis protein [K05874]
M9782_02720: methyl-accepting chemotaxis protein [K05875]
M9782_15720: methyl-accepting chemotaxis protein [K05876]
M9782_20430: methyl-accepting chemotaxis protein [K05876]
M9782_20745: methyl-accepting chemotaxis protein [K05876]
M9782_13755: methyl-accepting chemotaxis protein [K03776]
M9782_13760: methyl-accepting chemotaxis protein [K03776]
M9782_19400: methyl-accepting chemotaxis protein [K03776]
rbsB (M9782_02315): ribose ABC transporter substrate-binding protein RbsB [K10439]
M9782_16265: sugar ABC transporter substrate-binding protein [K10439]
M9782_01790: ABC transporter substrate-binding protein [K12368]
M9782_10255: ABC transporter substrate-binding protein [K12368]
cheA (M9782_15690): chemotaxis protein CheA [K03407; EC 2.7.13.3]
cheW (M9782_15685): chemotaxis protein CheW [K03408]
cheY (M9782_15665): chemotaxis response regulator CheY [K03413]
cheZ (M9782_15660): protein phosphatase CheZ [K03414]
M9782_15670: chemotaxis response regulator protein-glutamate methylesterase [K03412; EC 3.1.1.61, 3.5.1.44]
M9782_09795: chemotaxis protein [K03415]
cheR (M9782_15675): protein-glutamate O-methyltransferase CheR [K00575; EC 2.1.1.80]
fliG (M9782_15515): flagellar motor switch protein FliG [K02410]
fliM (M9782_15545): flagellar motor switch protein FliM [K02416]
fliN (M9782_15550): flagellar motor switch protein FliN [K02417]
motA (M9782_15700): flagellar motor stator protein MotA [K02556]
motB (M9782_15695): flagellar motor protein MotB [K02557]

This pathway is Bacterial chemotaxis - Pectobacterium actinidiae.
KEGG pathway pacb02030
Class: Cellular Processes > Cell motility

Chemotaxis is the process by which cells sense chemical gradients in their environment and then move towards more favorable conditions. In chemotaxis, events at the receptors control autophosphorylation of the CheA histidine kinase, and the phosphohistidine is the substrate for the response regulator CheY, which catalyzes the transfer of the phosphoryl group to a conserved aspartate. The resulting CheY-P can interact with the switch mechanism in the motor. This interaction causes a change in behavior, such as in direction or speed of rotation of flagella.
